Pyrroloquinoline quinone biosynthesis in Streptomyces olivochromogenes

Class: Cofactor biosynthesis. Proteins placed by automatic annotation (unreviewed entries).

Member: pyrroloquinoline-quinone synthase (EC 1.3.3.11). Genes: pqqC (SO3561_00173, A0A250V3B4)
  6-(2-amino-2-carboxyethyl)-7,8-dioxo-1,2,3,4,7,8-hexahydroquinoline-2,4-dicarboxylate + 3 O2 = pyrroloquinoline quinone + 2 H2O2 + 2 H2O + H(+) [RHEA:10692]
Member: PqqA peptide cyclase (EC 1.21.98.4). Genes: pqqE (SO3561_00175, A0A250V3G5)
  [PQQ precursor protein] + S-adenosyl-L-methionine = E-Y cross-linked-[PQQ precursor protein] + 5'-deoxyadenosine + L-methionine + H(+) [RHEA:56836]
Other members. Genes: SO3561_00172 (A0A250V3M1), pqqD (SO3561_00174, A0A250V3N6), pqqB (SO3561_03416, A0A250VCT4)
